Pathway: Glycine, serine and threonine metabolism - Fragaria vesca (woodland strawberry)
KEGG pathway fve00260
Organism: Fragaria vesca (woodland strawberry) (Eukaryotes > Plants > Eudicots > Rose family)
Derived from the reference map by orthology, which does not show that the pathway is active here.
Class: Metabolism > Amino acid metabolism

[Threonine biosynthesis, aspartate => homoserine => threonine (module M00018, complete in this genome)]
1. L-Aspartate => 4-Phospho-L-aspartate. ATP + L-Aspartate <=> ADP + 4-Phospho-L-aspartate (R00480, EC 2.7.2.4). Catalysed by aspartate kinase: 101314248, 101302187; bifunctional aspartokinase / homoserine dehydrogenase 1: 101292645.
2. 4-Phospho-L-aspartate => L-Aspartate 4-semialdehyde. L-Aspartate 4-semialdehyde + Orthophosphate + NADP+ <=> 4-Phospho-L-aspartate + NADPH + H+ (R02291, EC 1.2.1.11). Catalysed by aspartate-semialdehyde dehydrogenase: 101292991.
3. L-Aspartate 4-semialdehyde <=> L-Homoserine. L-Homoserine + NAD+ <=> L-Aspartate 4-semialdehyde + NADH + H+ (R01773, EC 1.1.1.3). Catalysed by bifunctional aspartokinase / homoserine dehydrogenase 1: 101292645. Alternatively: L-Homoserine + NADP+ <=> L-Aspartate 4-semialdehyde + NADPH + H+ (R01775, EC 1.1.1.3). Catalysed by bifunctional aspartokinase / homoserine dehydrogenase 1: 101292645.
4. L-Homoserine => O-Phospho-L-homoserine. ATP + L-Homoserine <=> ADP + O-Phospho-L-homoserine (R01771, EC 2.7.1.39). Catalysed by homoserine kinase: 101311541.
5. O-Phospho-L-homoserine => L-Threonine. O-Phospho-L-homoserine + H2O <=> L-Threonine + Orthophosphate (R01466, EC 4.2.3.1). Catalysed by threonine synthase: 101306676, 101305202.

[Serine biosynthesis, glycerate-3P => serine (module M00020, complete in this genome)]
1. 3-Phospho-D-glycerate <=> 3-Phosphonooxypyruvate. 3-Phospho-D-glycerate + NAD+ <=> 3-Phosphonooxypyruvate + NADH + H+ (R01513, EC 1.1.1.95). Catalysed by D-3-phosphoglycerate dehydrogenase / 2-oxoglutarate reductase: 101310914, 101310343.
2. 3-Phosphonooxypyruvate <=> O-Phospho-L-serine. O-Phospho-L-serine + 2-Oxoglutarate <=> 3-Phosphonooxypyruvate + L-Glutamate (R04173, EC 2.6.1.52). Catalysed by phosphoserine aminotransferase: 101302583.
3. O-Phospho-L-serine => L-Serine. O-Phospho-L-serine + H2O <=> L-Serine + Orthophosphate (R00582, EC 3.1.3.3). Catalysed by phosphoserine phosphatase: 101312729.

[Betaine biosynthesis, choline => betaine (module M00555, complete in this genome)]
1. Choline => Betaine aldehyde. Choline + Oxygen + 2 Reduced ferredoxin + 2 H+ <=> Betaine aldehyde + 2 H2O + 2 Oxidized ferredoxin (R07409, EC 1.14.15.7). Catalysed by choline monooxygenase: 101306145.
2. Betaine aldehyde => Betaine. Betaine aldehyde + NAD+ + H2O <=> Betaine + NADH + 2 H+ (R02565, EC 1.2.1.8). Catalysed by betaine-aldehyde dehydrogenase: 101300913; aldehyde dehydrogenase family 7 member A1: 101298824. Alternatively: Betaine aldehyde + NADP+ + H2O <=> Betaine + NADPH + 2 H+ (R02566, EC 1.2.1.8). Catalysed by betaine-aldehyde dehydrogenase: 101300913; aldehyde dehydrogenase family 7 member A1: 101298824.

[Glycine cleavage system (module M00621, complete in this genome)]
1. Glycine + Lipoylprotein <=> [Protein]-S8-aminomethyldihydrolipoyllysine + CO2 (R03425, EC 1.4.4.2). Catalysed by glycine cleavage system P protein (glycine dehydrogenase): 101308733.
2. [Protein]-S8-aminomethyldihydrolipoyllysine + Tetrahydrofolate <=> Dihydrolipoylprotein + 5,10-Methylenetetrahydrofolate + Ammonia (R04125, EC 2.1.2.10). Catalysed by glycine cleavage system T protein (aminomethyltransferase): 101297911.
3. Dihydrolipoylprotein => Lipoylprotein. Dihydrolipoylprotein + NAD+ <=> Lipoylprotein + NADH + H+ (R03815, EC 1.8.1.4). Catalysed by dihydrolipoyl dehydrogenase: 101293278, 101312911.
4. From the substrate of step 2: Glycine + Tetrahydrofolate => Ammonia + 5,10-Methylenetetrahydrofolate. Glycine + Tetrahydrofolate + NAD+ <=> 5,10-Methylenetetrahydrofolate + Ammonia + CO2 + NADH + H+ (R01221, EC 1.4.1.27). Catalysed by glycine cleavage system P protein (glycine dehydrogenase): 101308733; dihydrolipoyl dehydrogenase: 101293278, 101312911; glycine cleavage system T protein (aminomethyltransferase): 101297911; glycine cleavage system H protein: 101314442, 101311118, 101314855.

[Betaine degradation, bacteria, betaine => pyruvate (module M00975, partly present)]
1. Betaine => N,N-Dimethylglycine. Reaction R13016. No gene is listed for this step.
2. N,N-Dimethylglycine => Sarcosine. Reaction R01564 or R01565 or R13028. No gene is listed for this step.
3. Sarcosine => Glycine. Sarcosine + H2O + Oxygen <=> Glycine + Formaldehyde + Hydrogen peroxide (R00610, EC 1.5.3.1). Catalysed by sarcosine oxidase / L-pipecolate oxidase: 101308926.
4. Glycine <=> L-Serine. 5,10-Methylenetetrahydrofolate + Glycine + H2O <=> Tetrahydrofolate + L-Serine (R00945, EC 2.1.2.1). Catalysed by glycine hydroxymethyltransferase: 101310745, 101307837, 101297180, 101303114, 101297877, 101302297.
5. L-Serine => Pyruvate. L-Serine <=> Pyruvate + Ammonia (R00220, EC 4.3.1.19). Catalysed by threonine dehydratase: 101305964, 101314768.

[Further reactions]
- L-Threonine <=> Glycine. L-Threonine <=> Glycine + Acetaldehyde (R00751, EC 4.1.2.48). Catalysed by threonine aldolase: 101292031.
- Aminoacetone => Methylglyoxal. Aminoacetone + H2O + Oxygen <=> Methylglyoxal + Ammonia + Hydrogen peroxide (R02529, EC 1.4.3.21). Catalysed by primary-amine oxidase: 101311140, 101307595, 101309643, 101305686, 101308463, 101298123, 101298418, 101303958.
- Glycine <=> Glyoxylate. Glycine + 2-Oxoglutarate <=> Glyoxylate + L-Glutamate (R00372, EC 2.6.1.4, 2.6.1.44). Catalysed by alanine-glyoxylate transaminase / (R)-3-amino-2-methylpropionate-pyruvate transaminase: 101305858, 101308190; alanine-glyoxylate transaminase / serine-glyoxylate transaminase / serine-pyruvate transaminase: 101308151; glutamate--glyoxylate aminotransferase: 101304831.
- Glycine <=> L-Allothreonine. L-Allothreonine <=> Glycine + Acetaldehyde (R06171, EC 4.1.2.48). Catalysed by threonine aldolase: 101292031.
- L-Threonine => 2-Oxobutanoate. L-Threonine <=> 2-Oxobutanoate + Ammonia (R00996, EC 4.3.1.19). Catalysed by threonine dehydratase: 101305964, 101314768.
- L-Serine <=> Hydroxypyruvate. L-Serine + Pyruvate <=> Hydroxypyruvate + L-Alanine (R00585, EC 2.6.1.51). Catalysed by alanine-glyoxylate transaminase / serine-glyoxylate transaminase / serine-pyruvate transaminase: 101308151.
- L-Serine <=> Glycine. L-Serine + Glyoxylate <=> Hydroxypyruvate + Glycine (R00588, EC 2.6.1.45). Catalysed by alanine-glyoxylate transaminase / serine-glyoxylate transaminase / serine-pyruvate transaminase: 101308151.
- L-Serine <=> D-Serine (R00589, EC 5.1.1.18). Catalysed by serine racemase: 101295227.
- L-Serine => L-Tryptophan. L-Serine + Indoleglycerol phosphate <=> L-Tryptophan + D-Glyceraldehyde 3-phosphate + H2O (R02722, EC 4.2.1.20). Catalysed by tryptophan synthase alpha chain: 101298079, 101299877, 101300159; tryptophan synthase beta chain: 101300988; tryptophan synthase beta chain: 101298443.
- D-Glycerate <=> Hydroxypyruvate. D-Glycerate + NAD+ <=> Hydroxypyruvate + NADH + H+ (R01388, EC 1.1.1.29, 1.1.1.81). Catalysed by glycerate dehydrogenase: 101293623; glyoxylate/hydroxypyruvate reductase: 101306855, 101311808, 101311523.
- D-Glycerate <=> Hydroxypyruvate. D-Glycerate + NADP+ <=> Hydroxypyruvate + NADPH + H+ (R01392, EC 1.1.1.79, 1.1.1.81). Catalysed by glyoxylate/hydroxypyruvate reductase: 101306855, 101311808, 101311523.
- D-Glycerate => 3-Phospho-D-glycerate. ATP + D-Glycerate <=> ADP + 3-Phospho-D-glycerate (R01514, EC 2.7.1.31). Catalysed by D-glycerate 3-kinase: 101303917.
- 2-Phospho-D-glycerate <=> 3-Phospho-D-glycerate (R01518, EC 5.4.2.11, 5.4.2.12). Catalysed by 2,3-bisphosphoglycerate-dependent phosphoglycerate mutase: 101309348, 101307636; 2,3-bisphosphoglycerate-independent phosphoglycerate mutase: 101294379; 2,3-bisphosphoglycerate-dependent phosphoglycerate mutase: 101296432.

[Modules complete in this genome]
- Serine biosynthesis, glycerate-3P => serine (M00020)
- Threonine biosynthesis, aspartate => homoserine => threonine (M00018)
- Betaine biosynthesis, choline => betaine (M00555)
- Glycine cleavage system (M00621)
